Pathway: Carbon fixation pathways in prokaryotes - Rhizobium tumorigenes
KEGG pathway rtu00720
Organism: Rhizobium tumorigenes (Prokaryotes > Bacteria > Alphaproteobacteria > Rhizobium)
Derived from the reference map by orthology, which does not show that the pathway is active here.
Class: Metabolism > Energy metabolism

Reductive citrate cycle (Arnon-Buchanan cycle) (module M00173, partly present)
1. Acetyl-CoA => Pyruvate. Reaction R01196 or R10866. No gene is listed for this step.
2. Pyruvate => Phosphoenolpyruvate. ATP + Pyruvate + Orthophosphate <=> AMP + Phosphoenolpyruvate + Diphosphate (R00206, EC 2.7.9.1). Catalysed by pyruvate, orthophosphate dikinase: ppdK (PR017_02755).
3. Phosphoenolpyruvate => Oxaloacetate. Reaction R00345. No gene is listed for this step.
Alternative to steps 2-3: Pyruvate => Oxaloacetate. ATP + Pyruvate + HCO3- <=> ADP + Orthophosphate + Oxaloacetate (R00344, EC 6.4.1.1). Catalysed by pyruvate carboxylase: pyc (PR017_15060).
4. Oxaloacetate => (S)-Malate. (S)-Malate + NAD+ <=> Oxaloacetate + NADH + H+ (R00342, EC 1.1.1.37). Catalysed by malate dehydrogenase: mdh (PR017_14320).
5. (S)-Malate <=> Fumarate. (S)-Malate <=> Fumarate + H2O (R01082, EC 4.2.1.2). Catalysed by fumarate hydratase, class II: fumC (PR017_07885).
6. Fumarate <=> Succinate. Quinone + Succinate <=> Hydroquinone + Fumarate (R02164, EC 1.3.5.1). Catalysed by succinate dehydrogenase flavoprotein subunit: sdhA (PR017_14350); succinate dehydrogenase iron-sulfur subunit: PR017_14335; succinate dehydrogenase cytochrome b subunit: sdhC (PR017_14360); succinate dehydrogenase membrane anchor subunit: sdhD (PR017_14355).
7. Succinate => Succinyl-CoA. ATP + Succinate + CoA <=> ADP + Orthophosphate + Succinyl-CoA (R00405, EC 6.2.1.5). Catalysed by succinyl-CoA synthetase alpha subunit: sucD (PR017_14305); succinyl-CoA synthetase beta subunit: sucC (PR017_14315).
8. Succinyl-CoA => 2-Oxoglutarate. Reaction R01197. No gene is listed for this step.
9. 2-Oxoglutarate => Isocitrate. Isocitrate + NADP+ <=> 2-Oxoglutarate + CO2 + NADPH + H+ (R00267, EC 1.1.1.42). Catalysed by isocitrate dehydrogenase: PR017_07615.
10. Isocitrate => cis-Aconitate. Isocitrate <=> cis-Aconitate + H2O (R01900, EC 4.2.1.3). Catalysed by aconitate hydratase: acnA (PR017_14585).
11. cis-Aconitate => Citrate. Citrate <=> cis-Aconitate + H2O (R01325, EC 4.2.1.3). Catalysed by aconitate hydratase: acnA.
12. Citrate => (3S)-Citryl-CoA. Reaction R01322. No gene is listed for this step.
13. (3S)-Citryl-CoA => Oxaloacetate + Acetyl-CoA. Reaction R00354. No gene is listed for this step.

Further reactions
Acetyl-CoA => Malonyl-CoA. ATP + Acetyl-CoA + HCO3- <=> ADP + Orthophosphate + Malonyl-CoA (R00742, EC 6.4.1.2). Catalysed by acetyl-CoA carboxylase, biotin carboxylase subunit: accC (PR017_05310), PR017_06960; acetyl-CoA carboxylase carboxyl transferase subunit alpha: PR017_14045; acetyl-CoA carboxylase carboxyl transferase subunit beta: accD (PR017_15700); acetyl-CoA carboxylase biotin carboxyl carrier protein: accB (PR017_05315), PR017_06955.
(S)-Methylmalonyl-CoA => (R)-Methylmalonyl-CoA. (R)-Methylmalonyl-CoA <=> (S)-Methylmalonyl-CoA (R02765, EC 5.1.99.1). Catalysed by methylmalonyl-CoA/ethylmalonyl-CoA epimerase: mce (PR017_05055).
(R)-Methylmalonyl-CoA <=> Succinyl-CoA (R00833, EC 5.4.99.2). Catalysed by methylmalonyl-CoA mutase: scpA (PR017_03050), PR017_03055.
Acetoacetyl-CoA => Acetyl-CoA. 2 Acetyl-CoA <=> CoA + Acetoacetyl-CoA (R00238, EC 2.3.1.9). Catalysed by acetyl-CoA C-acetyltransferase: PR017_00930, PR017_15005.
Formate + Tetrahydrofolate => 10-Formyltetrahydrofolate. Tetrahydrofolate + Formate + ATP <=> ADP + Orthophosphate + 10-Formyltetrahydrofolate (R00943, EC 6.3.4.3). Catalysed by formate--tetrahydrofolate ligase: PR017_10310.
10-Formyltetrahydrofolate => 5,10-Methenyltetrahydrofolate. 5,10-Methenyltetrahydrofolate + H2O <=> 10-Formyltetrahydrofolate + H+ (R01655, EC 3.5.4.9). Catalysed by methylenetetrahydrofolate dehydrogenase (NADP+) / methenyltetrahydrofolate cyclohydrolase: folD (PR017_01370).
5,10-Methenyltetrahydrofolate => 5,10-Methylenetetrahydrofolate. 5,10-Methylenetetrahydrofolate + NADP+ <=> 5,10-Methenyltetrahydrofolate + NADPH (R01220, EC 1.5.1.5). Catalysed by methylenetetrahydrofolate dehydrogenase (NADP+) / methenyltetrahydrofolate cyclohydrolase: folD.
5,10-Methylenetetrahydrofolate => 5-Methyltetrahydrofolate. 5-Methyltetrahydrofolate + NAD+ <=> 5,10-Methylenetetrahydrofolate + NADH + H+ (R07168, EC 1.5.1.54). Catalysed by methylenetetrahydrofolate reductase (NADH): metF (PR017_09360).
Acetyl phosphate <=> Acetate. ATP + Acetate <=> ADP + Acetyl phosphate (R00315, EC 2.7.2.1). Catalysed by acetate kinase: PR017_27425.
Acetate => Acetyl-CoA. ATP + Acetate + CoA <=> AMP + Diphosphate + Acetyl-CoA (R00235, EC 6.2.1.1). Catalysed by acetyl-CoA synthetase: acs (PR017_15425).
